Phenylacetate degradation in Actinacidiphila rubida

Class: Aromatic compound metabolism. Proteins placed by automatic annotation (unreviewed entries).

Member: phenylacetate--CoA ligase (EC 6.2.1.30). Genes: SAMN05216267_106923 (A0A1H8UDM0)
  2-phenylacetate + ATP + CoA = phenylacetyl-CoA + AMP + diphosphate [RHEA:20956]
